Hydrogen sulfide biosynthesis in Pedobacter changchengzhani

Class: Sulfur metabolism. Proteins placed by automatic annotation (unreviewed entries).

Sub-pathway: sulfite from sulfate
Step 2 of 3: adenylyl-sulfate kinase (EC 2.7.1.25). Genes: cysC (EZJ43_00890, A0A4R5MPE4)
  adenosine 5'-phosphosulfate + ATP = 3'-phosphoadenylyl sulfate + ADP + H(+) [RHEA:24152]
